Pathway: Biotin metabolism - Ferriphaselus amnicola
KEGG pathway fam00780
Organism: Ferriphaselus amnicola (Prokaryotes > Bacteria > Betaproteobacteria > Ferriphaselus)
Derived from the reference map by orthology, which does not show that the pathway is active here.
Only part of this genome's gene assignments is listed here.
Class: Metabolism > Metabolism of cofactors and vitamins

## Biotin biosynthesis, pimeloyl-ACP/CoA => biotin (module M00123, complete in this genome)
1. Pimeloyl-[acyl-carrier protein] => 8-Amino-7-oxononanoate. Pimeloyl-[acyl-carrier protein] + L-Alanine <=> 8-Amino-7-oxononanoate + Acyl-carrier protein + CO2 (R10124, EC 2.3.1.47). Catalysed by 8-amino-7-oxononanoate synthase: OYT1_ch0042.
2. New starting compound: Pimeloyl-CoA => 8-Amino-7-oxononanoate. Pimeloyl-CoA + L-Alanine <=> 8-Amino-7-oxononanoate + CoA + CO2 (R03210, EC 2.3.1.47). Catalysed by 8-amino-7-oxononanoate synthase: OYT1_ch0042.
3. 8-Amino-7-oxononanoate => 7,8-Diaminononanoate. S-Adenosyl-L-methionine + 8-Amino-7-oxononanoate <=> S-Adenosyl-4-methylthio-2-oxobutanoate + 7,8-Diaminononanoate (R03231, EC 2.6.1.62). Catalysed by adenosylmethionine---8-amino-7-oxononanoate aminotransferase: OYT1_ch2323.
4. 7,8-Diaminononanoate => Dethiobiotin. Reaction R03182.
5. Dethiobiotin => Biotin. Dethiobiotin + Sulfur donor + 2 S-Adenosyl-L-methionine + 2 e- + 2 H+ <=> Biotin + 2 L-Methionine + 2 5'-Deoxyadenosine (R01078, EC 2.8.1.6). Catalysed by biotin synthase: OYT1_ch0043.

## Further reactions
* 3-Ketoglutaryl-[acp] methyl ester => 3-Hydroxyglutaryl-[acp] methyl ester. 3-Ketoglutaryl-[acp] methyl ester + NADPH + H+ <=> 3-Hydroxyglutaryl-[acp] methyl ester + NADP+ (R10116, EC 1.1.1.100). Catalysed by 3-oxoacyl-[acyl-carrier protein] reductase: OYT1_ch1786.
* 3-Hydroxyglutaryl-[acp] methyl ester => Enoylglutaryl-[acp] methyl ester. 3-Hydroxyglutaryl-[acp] methyl ester <=> Enoylglutaryl-[acp] methyl ester + H2O (R10117, EC 4.2.1.59). Catalysed by 3-hydroxyacyl-[acyl-carrier-protein] dehydratase: OYT1_ch0351.
* 3-Ketopimeloyl-[acp] methyl ester => 3-Hydroxypimeloyl-[acp] methyl ester. 3-Ketopimeloyl-[acp] methyl ester + NADPH + H+ <=> 3-Hydroxypimeloyl-[acp] methyl ester + NADP+ (R10120, EC 1.1.1.100). Catalysed by 3-oxoacyl-[acyl-carrier protein] reductase: OYT1_ch1786.
* 3-Hydroxypimeloyl-[acp] methyl ester => Enoylpimeloyl-[acp] methyl ester. 3-Hydroxypimeloyl-[acp] methyl ester <=> Enoylpimeloyl-[acp] methyl ester + H2O (R10121, EC 4.2.1.59). Catalysed by 3-hydroxyacyl-[acyl-carrier-protein] dehydratase: OYT1_ch0351.

## Modules complete in this genome
* Biotin biosynthesis, pimeloyl-ACP/CoA => biotin (M00123)
* Pimeloyl-ACP biosynthesis, BioC-BioH pathway, malonyl-ACP => pimeloyl-ACP (M00572)
